A KEGG organism pathway
Organism: Oryzias latipes (Japanese medaka) (Eukaryotes > Animals > Fishes > other Teleostei)
Projected from a reference pathway through KEGG orthologs, so not all of it need apply to this organism.

## Interactions and regulation (reference wiring, genes placed by orthology)
- Key: -> activation, -| inhibition, => induced expression, =| repressed expression, --- binding, -+- dissociation, ..> indirect effect, -/- lost interaction, ... state change.
- tlr1 --- tlr18/101162959 [TLR2]/101173259 [TLR2]
- tlr18/101162959 [TLR2]/101173259 [TLR2] -> rac1b/101158699 [RAC1]/101175028 [RAC1]; the complex of myd88 + tirap
- rac1b/101158699 [RAC1]/101175028 [RAC1] -> pik3ca group (pik3ca, pik3cd, pik3cb, pik3r3b, pik3r1, 101168152 [PIK3CA_B_D], 101155144 [PIK3R1_2_3], 101156504 [PIK3R1_2_3], 101163728 [PIK3R1_2_3])
- pik3ca group -> akt2 group (akt2, akt3a, akt1, akt3b, 101174851 [AKT]) (indirect effect)
- akt2 group -> nfkb1/rela (indirect effect)
- nfkb1/rela => 101172593 [TNF]; 101169209 [IL1B]; il12a/il12ba; cxcl19/101162901 [IL8]; ccl35.1
- 101163128 [TLR6] --- tlr18/101162959 [TLR2]/101173259 [TLR2]
- myd88 -> fadd; the complex of irak1 + irak4
- fadd -> casp8/100125536 [CASP8]
- the complex of irak1 + irak4 -> traf6
- traf6 -> map3k7/105356874 [MAP3K7]; irf5
- map3k7/105356874 [MAP3K7] -> ikbkb; map2k6/101170843 [MAP2K6]; map2k4b/map2k4a/map2k7 (phosphorylation)
- ikbkb phosphorylates nfkbiab/101162015 [NFKBIA]
- nfkbiab/101162015 [NFKBIA] -| nfkb1/rela
- map2k4b/map2k4a/map2k7 phosphorylates mapk9 group (mapk9, mapk8b, mapk8a, mapk10)
- mapk9 group phosphorylates fosab group (fosab, fosaa, june, jun, 101167759 [FOS])
- fosab group => 101172593 [TNF]; 101169209 [IL1B]; il12a/il12ba; cxcl19/101162901 [IL8]; ccl35.1
- map2k6/101170843 [MAP2K6] phosphorylates mapk12b group (mapk12b, mapk12a, mapk14a, mapk14b, mapk13, mapk11, zgc:171775)
- mapk12b group -> fosab group
- irf5 => 101172593 [TNF]; 101169209 [IL1B]; il12a/il12ba; cxcl19/101162901 [IL8]; 110014574 [IFNA]/110017164 [IFNA]/111946454 [IFNA]
- irf5 is linked to ccl35.1 (relation type not given)
- the complex of myd88 + tirap -> traf6
- tab1 --- tab2; map3k7/105356874 [MAP3K7]
- the complex of ikbkb + 101159621 [IKBKA]/101171857 [IKBKA] + ikbkg -> nfkb1
- tlr5b -> myd88
- ripk1l -| traf6
- map3k8 -| nfkb1
- map3k8 phosphorylates map2k1/map2k2a
- map2k1/map2k2a phosphorylates mapk3/mapk1
- mapk3/mapk1 -> fosab group
- tlr3 -> ticam1
- ticam1 -> traf3; the complex of traf6 + ripk1l
- the complex of traf6 + ripk1l -> map3k7/105356874 [MAP3K7]
- traf3 -> the complex of tbk1 + ikbke
- the complex of tbk1 + ikbke -> irf3 (phosphorylation)
- irf3 => cd40/105355953 [TNFRSF5]; 101164241 [CD86]; cxcl-c13b
- tlr8a --- myd88
- myd88 -> irak1
- irak4 --- traf6
- irak4 -> irak1 (phosphorylation)
- jak1 -> the complex of irf9 + stat2 + stat1a/stat4
- tyk2 -> the complex of irf9 + stat2 + stat1a/stat4
- stat1a/stat4 => cxcl-c13b

## Genes
- pik3ca (101161626): phosphatidylinositol 4,5-bisphosphate 3-kinase catalytic subunit alpha isoform [K00922; EC 2.7.1.153]
- pik3cd (101161887): phosphatidylinositol 4,5-bisphosphate 3-kinase catalytic subunit delta isoform [K00922; EC 2.7.1.153]
- pik3cb (101165660): phosphatidylinositol 4,5-bisphosphate 3-kinase catalytic subunit beta isoform [K00922; EC 2.7.1.153]
- 101168152: phosphatidylinositol 4,5-bisphosphate 3-kinase catalytic subunit alpha isoform [K00922; EC 2.7.1.153]
- 101160005: cathepsin L1 [K01371; EC 3.4.22.38]
- ctsk (101164922): cathepsin K [K01371; EC 3.4.22.38]
- fadd (100049399): FAS-associated death domain protein [K02373]
- nfkb1 (101167764): nuclear factor NF-kappa-B p105 subunit isoform X1 [K02580]
- 101155144: phosphatidylinositol 3-kinase regulatory subunit gamma [K02649]
- 101156504: phosphatidylinositol 3-kinase regulatory subunit alpha [K02649]
- 101163728: phosphatidylinositol 3-kinase regulatory subunit gamma [K02649]
- pik3r3b (101170665): phosphatidylinositol 3-kinase regulatory subunit gamma [K02649]
- pik3r1 (101171597): phosphatidylinositol 3-kinase regulatory subunit alpha [K02649]
- ripk1l (101167739): receptor-interacting serine/threonine-protein kinase 1 [K02861; EC 2.7.11.1]
- 101172593: tumor necrosis factor-like [K03156]
- cd40 (100301586): CD40 precursor [K03160]
- 105355953: tumor necrosis factor receptor superfamily member 5 isoform X1 [K03160]
- traf3 (101161601): TNF receptor-associated factor 3 [K03174]
- traf6 (101161132): TNF receptor-associated factor 6 isoform X1 [K03175; EC 2.3.2.27]
- map2k1 (101162677): dual specificity mitogen-activated protein kinase kinase 1 [K04368; EC 2.7.12.2]
- map2k2a (101173453): dual specificity mitogen-activated protein kinase kinase 2 [K04369; EC 2.7.12.2]
- mapk3 (101159747): mitogen-activated protein kinase 1 [K04371; EC 2.7.11.24]
- mapk1 (101162905): mitogen-activated protein kinase 1 [K04371; EC 2.7.11.24]
- fosab (100820712): c-fos protein [K04379]
- fosaa (101165186): proto-oncogene c-Fos isoform X1 [K04379]
- 101167759: proto-oncogene c-Fos [K04379]
- 101158699: ras-related C3 botulinum toxin substrate 1 isoform X2 [K04392]
- rac1b (101159016): ras-related C3 botulinum toxin substrate 1 [K04392]
- 101175028: ras-related C3 botulinum toxin substrate 1 [K04392]
- casp8 (100049400): caspase-8 [K04398; EC 3.4.22.61]
- 100125536: caspase-8 [K04398; EC 3.4.22.61]
- tab1 (101163057): TGF-beta-activated kinase 1 and MAP3K7-binding protein 1 isoform X1 [K04403]
- tab2 (101168511): TGF-beta-activated kinase 1 and MAP3K7-binding protein 2 isoform X1 [K04404]
- map3k8 (101159779): mitogen-activated protein kinase kinase kinase 8 [K04415; EC 2.7.11.25]
- map3k7 (101164271): mitogen-activated protein kinase kinase kinase 7 isoform X1 [K04427; EC 2.7.11.25]
- 105356874: mitogen-activated protein kinase kinase kinase 7-like [K04427; EC 2.7.11.25]
- map2k4b (101161098): dual specificity mitogen-activated protein kinase kinase 4 isoform X2 [K04430; EC 2.7.12.2]
- map2k4a (101174917): dual specificity mitogen-activated protein kinase kinase 4 isoform X1 [K04430; EC 2.7.12.2]
- map2k7 (101164950): dual specificity mitogen-activated protein kinase kinase 7 isoform X1 [K04431; EC 2.7.12.2]
- map2k6 (101163933): dual specificity mitogen-activated protein kinase kinase 6 [K04433; EC 2.7.12.2]
- 101170843: dual specificity mitogen-activated protein kinase kinase 6 [K04433; EC 2.7.12.2]
- mapk9 (101157952): mitogen-activated protein kinase 9 [K04440; EC 2.7.11.24]
- mapk8b (101158978): mitogen-activated protein kinase 8 isoform X1 [K04440; EC 2.7.11.24]
- mapk8a (101164997): mitogen-activated protein kinase 8 isoform X4 [K04440; EC 2.7.11.24]
- mapk10 (101168799): mitogen-activated protein kinase 10 isoform X1 [K04440; EC 2.7.11.24]
- mapk12b (101154993): mitogen-activated protein kinase 12 isoform X1 [K04441; EC 2.7.11.24]
- mapk12a (101159668): mitogen-activated protein kinase 12 [K04441; EC 2.7.11.24]
- mapk14a (101160731): mitogen-activated protein kinase 14A isoform X1 [K04441; EC 2.7.11.24]
- mapk14b (101162042): mitogen-activated protein kinase 14A isoform X1 [K04441; EC 2.7.11.24]
- mapk13 (101171243): mitogen-activated protein kinase 13 [K04441; EC 2.7.11.24]
- zgc:171775 (101172944): mitogen-activated protein kinase 12 [K04441; EC 2.7.11.24]
- mapk11 (101175696): mitogen-activated protein kinase 11 [K04441; EC 2.7.11.24]
- june (101160956): transcription factor AP-1 [K04448]
- jun (101173011): transcription factor AP-1 [K04448]
- jun (101174822): transcription factor AP-1 [K04448]
- akt2 (101155451): RAC-beta serine/threonine-protein kinase [K04456; EC 2.7.11.1]
- akt3a (101162468): RAC-gamma serine/threonine-protein kinase [K04456; EC 2.7.11.1]
- akt1 (101172294): RAC-alpha serine/threonine-protein kinase [K04456; EC 2.7.11.1]
- akt3b (101174244): RAC-gamma serine/threonine-protein kinase [K04456; EC 2.7.11.1]
- 101174851: RAC-beta serine/threonine-protein kinase isoform X1 [K04456; EC 2.7.11.1]
- 101159621: inhibitor of nuclear factor kappa-B kinase subunit alpha [K04467; EC 2.7.11.10]
- 101171857: inhibitor of nuclear factor kappa-B kinase subunit alpha [K04467; EC 2.7.11.10]
- 101169209: interleukin-1 beta [K04519]
- irf9 (101173820): interferon regulatory factor 9 [K04693]
- myd88 (101168580): myeloid differentiation primary response protein MyD88 isoform X2 [K04729]
- irak1 (101166698): interleukin-1 receptor-associated kinase 1 isoform X1 [K04730; EC 2.7.11.1]
- irak4 (101158603): interleukin-1 receptor-associated kinase 4 isoform X1 [K04733; EC 2.7.11.1]
- 101162015: NF-kappa-B inhibitor alpha [K04734]
- nfkbiab (101168165): NF-kappa-B inhibitor alpha [K04734]
- rela (101158728): putative transcription factor p65 homolog [K04735]
- tlr1 (101174929): toll-like receptor 1 [K05398]
- bpifcl (101173059): lipopolysaccharide-binding protein [K05399]
- tlr3 (101157755): toll-like receptor 3 [K05401]
- tirap (101157635): toll-interleukin 1 receptor (TIR) domain-containing adaptor protein [K05403]
- il12a (101156757): interleukin-12 subunit alpha-like [K05406]
- tbk1 (101168192): serine/threonine-protein kinase TBK1 [K05410; EC 2.7.11.10]
- irf3 (101158892): interferon regulatory factor 3 isoform X1 [K05411]
- 101164241: uncharacterized protein LOC101164241 isoform X1 [K05413]
- 110014574: interferon a3-like [K05414]
- 110017164: interferon a3-like [K05414]
- 111946454: interferon a3-like [K05414]
- cxcl-c13b (101168980): C-X-C motif chemokine 9 [K05416]
- il12ba (101170029): interleukin-12 subunit beta isoform X1 [K05425]
- ticam1 (101154981): TIR domain-containing adapter molecule 1 [K05842]
- ikbkb (101170684): inhibitor of nuclear factor kappa-B kinase subunit beta [K07209; EC 2.7.11.10]
- ikbkg (101162681): NF-kappa-B essential modulator isoform X1 [K07210]
- ikbke (101168283): inhibitor of nuclear factor kappa-B kinase subunit epsilon isoform X1 [K07211; EC 2.7.11.10]
- irf5 (101173363): interferon regulatory factor 5 isoform X1 [K09446]
- cxcl19 (101155802): interleukin-8 [K10030]
- 101162901: permeability factor 2 [K10030]
- tlr18 (101155381): toll-like receptor 2 type-2 [K10159]
- 101162959: toll-like receptor 2 isoform X1 [K10159]
- 101173259: toll-like receptor 2 [K10159]
- tlr5b (101166842): toll-like receptor 5 [K10168]
- 101163128: toll-like receptor 1 [K10169]
- tlr8a (101169748): toll-like receptor 8 [K10170]
- jak1 (101175389): tyrosine-protein kinase JAK1 [K11217; EC 2.7.10.2]
- tyk2 (101155851): non-receptor tyrosine-protein kinase TYK2 [K11219; EC 2.7.10.2]
- stat1a (101154761): signal transducer and activator of transcription 1-alpha/beta isoform X1 [K11220]
- stat4 (101158490): signal transducer and activator of transcription 1-alpha/beta isoform X1 [K11220]
- stat2 (101173855): signal transducer and activator of transcription 1-alpha/beta isoform X1 [K11221]
- ccl35.1 (101170161): C-C motif chemokine 4 [K12964]

The pathway described above: Toll-like receptor signaling pathway - Oryzias latipes (Japanese medaka)
KEGG pathway ola04620
Class: Organismal Systems > Immune system
